Vitamins and Cofactor Biosynthesis in Smaragdicoccus niigatensis DSM 44881 NBRC 103563
Subsystem of EMBL GEMs Smaragdicoccus niigatensis DSM 44881 NBRC 103563, a genome-scale metabolic model of Smaragdicoccus niigatensis DSM 44881 NBRC 103563. It holds 6 reactions and 4 genes.
The model file names no subsystems; reactions are grouped by the subsystem or pathway that their identifiers have in BiGG, VMH, KEGG or MetaCyc, so a group may be only a fragment of its pathway.

1. Acyl Carrier Protein Synthase (ACPS), EC 3.6.1.-
   Coenzyme A + H2O -> 2 H+ + Pantetheine 4'-phosphate + Adenosine 3',5'-bisphosphate  (cytosol)
   Genes: WP_018160551.1

2. Hydroxymethylpyrimidine kinase (CTP) (HMPK2)
   4-Amino-5-hydroxymethyl-2-methylpyrimidine + CTP -> 4-Amino-2-methyl-5-phosphomethylpyrimidine + CDP + H+  (cytosol)
   Genes: WP_018158665.1

3. Hydroxymethylpyrimidine kinase (UTP) (HMPK3)
   4-Amino-5-hydroxymethyl-2-methylpyrimidine + UTP -> 4-Amino-2-methyl-5-phosphomethylpyrimidine + H+ + UDP  (cytosol)
   Genes: WP_018158665.1

4. Hydroxymethylpyrimidine kinase (GTP) (HMPK4)
   4-Amino-5-hydroxymethyl-2-methylpyrimidine + GTP -> 4-Amino-2-methyl-5-phosphomethylpyrimidine + GDP + H+  (cytosol)
   Genes: WP_018158665.1

5. 2C-methyl-D-erythritol 2,4 cyclodiphosphate dehydratase (MECDPDH4)
   2-C-methyl-D-erythritol 2,4-cyclodiphosphate + H+ + Ferredoxin (reduced form 4:2) -> 1-hydroxy-2-methyl-2-(E)-butenyl 4-diphosphate + H2O + Ferredoxin (oxidized form 4:2)  (cytosol)
   Genes: WP_018162683.1

6. Phosphopantothenate-cysteine ligase (PPNCL), EC 6.3.2.5
   D-4'-Phosphopantothenate + CTP + L-Cysteine -> N-((R)-4-Phosphopantothenoyl)-L-cysteine + CDP + H+ + Phosphate  (cytosol)
   Genes: WP_018162647.1